Organism: Digitaria exilis
Source: MapMan bin assignment (PLAZA 5.0)

Genes assigned to this bin (18):
Dexi5A01G0002030, Dexi8A01G0005080, Dexi6A01G0006560, Dexi2A01G0027760, Dexi1A01G0019610, Dexi6B01G0016090, Dexi4A01G0002520, Dexi6B01G0006030, Dexi5A01G0021820, Dexi7B01G0020050, Dexi1B01G0018230, Dexi6A01G0002400, Dexi6B01G0002320, Dexi5B01G0021870, Dexi4B01G0002710, Dexi7A01G0019230, Dexi5B01G0002050, Dexi8B01G0004230

MapMan bin: RNA biosynthesis > transcriptional regulation > transcriptional co-activator (BET/GTE)
Identifier: 15.5.52
Parent bin: RNA biosynthesis > transcriptional regulation
